PELO:HBS1L and ABCE1 dissociate a ribosome on a non-stop mRNA

Organism: Sus scrofa
Source: Reactome R-SSC-9954714

Inferred computationally, by protein orthology, from the curated human pathway; names of forms and residue numbers follow that pathway's proteins.

Parent pathway: Ribosome-associated quality control

References, PMID: 20947765, 25132172, 22503425, 23031510, 23685075, 22358840, 21448132, 24581494

Steps in order:

(1) PELO:HBS1L-1:GTP binds 80S ribosome:non-stop mRNA:peptidyl-tRNA with nascent peptide
80S Ribosome:non-stop mRNA:peptidyl-tRNA with elongating peptide + PELO:HBS1L-1:GTP → PELO:HBS1L-1:GTP:80S ribosome:non-stop mRNA:peptidyl-tRNA with nascent peptide
Location: cytosol
Where:
  80S Ribosome:non-stop mRNA:peptidyl-tRNA with elongating peptide = complex of peptidyl-tRNA with elongated peptide, Ghost homologue of non-stop mRNA, 80S ribosome
  80S ribosome = complex of 60S ribosomal complex, 40S ribosomal complex
  60S ribosomal complex = complex of RPL27, RPL10A, RPL8, RPL30, RPL38, RPL28, RPL10,RPL10L, RPL32, RPL19, RPLP2, RPL15, RPL29, RPL13, A0A286ZYG1, RPL7, Ghost homologue of RPLP0, RPL18A, A0A286ZN03, RPL24, RPLP1, RPL21, RPL31, A0A287ATQ7, RPL35, RPL18, Ghost homologue of RPL6, RPL9, RPL27A(2-148), RPL26,RPL26L1, RPL22,RPL22L1, Ghost homologue of 5S rRNA, RPL23A, A0A287AZ41, Ghost homologue of 5.8S rRNA, RPL14, Homologues of RPL13A, RPL39,RPL39L, Ghost homologue of RPL41, RPL23, RPL12, A0A5G2QBT0, UBA52, RPL4, RPL36A,RPL36AL, RPL3,RPL3L, Ghost homologue of 28S rRNA, Ghost homologue of RPL37A, RPL34, RPL36, RPL5
  RPL10,RPL10L = any of RPL10, RPL10L
  RPL26,RPL26L1 = any of RPL26, RPL26L1
  RPL22,RPL22L1 = any of RPL22, RPL22L1
  Homologues of RPL13A = any of RPL13A, A0A8W4FB12, I3L8K3
  RPL39,RPL39L = any of RPL39, A0A8W4FKH5
  RPL36A,RPL36AL = any of Homologues of RPL36A, Homologues of RPL36AL
  Homologues of RPL36A = any of RPL36A(2-106), RPL36AL(2-106), RPL36A (RPL36AL)
  Homologues of RPL36AL = any of RPL36A(1-106), RPL36AL(1-106)
  RPL3,RPL3L = any of RPL3, RPL3L
  40S ribosomal complex = complex of RPS14, RPS27,RPS27L, RPS18, RPS9, Ghost homologue of RPS6, RPS16, RPS20, Ghost homologue of 18S rRNA, RPS28, RPS24, RPS4X,RPS4Y1,RPS4Y2, A0A8W4FF74, RPS11, RPS19, A0A5G2QQZ4, RPS15A, RPS12, Homologues of RPS26, RPS13, RPS3A, RPS27A(77-156), RPS29, RPS5, RPS7, RPS21, RPSA, RPS25, RPS3, RPS17, RPS10, RPS2(1-293), RPS23, RPS8
  RPS27,RPS27L = any of Homologues of RPS27, RPS27L
  Homologues of RPS27 = any of RPS27, LOC100525613
  RPS4X,RPS4Y1,RPS4Y2 = any of RPS4X(2-263), Homologues of RPS4Y1
  Homologues of RPS4Y1 = any of RPS4X(1-263), A0A8W4FLX1
  Homologues of RPS26 = any of RPS26
  PELO:HBS1L-1:GTP = complex of HBS1L-1:GTP, PELO
  HBS1L-1:GTP = complex of GTP, HBS1L
  PELO:HBS1L-1:GTP:80S ribosome:non-stop mRNA:peptidyl-tRNA with nascent peptide = complex of 80S Ribosome:non-stop mRNA:peptidyl-tRNA with elongating peptide, PELO:HBS1L-1:GTP
References, PMID: 20947765, 22503425, 23031510, 22358840, 21448132, 24581494
Leads to: step 2

(2) ABCE1:ATP binds PELO:HBS1L-1:GTP:80S ribosome:non-stop mRNA:peptidyl-tRNA with nascent peptide and HBS1L-1:GDP is released
ABCE1:ATP + PELO:HBS1L-1:GTP:80S ribosome:non-stop mRNA:peptidyl-tRNA with nascent peptide → HBS1L-1:GDP + Pi + ABCE1:ATP:PELO:80S Ribosome:non-stop mRNA:peptidyl-tRNA with elongating peptide
Location: cytosol
Catalyst: PELO:HBS1L-1:GTP:80S ribosome:non-stop mRNA:peptidyl-tRNA with nascent peptide, GTPase activity (active unit: HBS1L) (EC 3.6.5.-)
Where:
  ABCE1:ATP = complex of ABCE1, 2 ATP
  HBS1L-1:GDP = complex of GDP, HBS1L
  ABCE1:ATP:PELO:80S Ribosome:non-stop mRNA:peptidyl-tRNA with elongating peptide = complex of 80S Ribosome:non-stop mRNA:peptidyl-tRNA with elongating peptide, PELO, ABCE1:ATP
References, PMID: 23031510, 22358840, 21448132
Leads to: step 3

(3) ABCE1:PELO:80S Ribosome:non-stop mRNA:peptidyl-tRNA with elongating peptide dissociates yielding ABCE1:40S ribosomal subunit, PELO, and 60S ribosomal subunit:peptidyl-tRNA with nascent peptide
ABCE1:ATP:PELO:80S Ribosome:non-stop mRNA:peptidyl-tRNA with elongating peptide → ABCE1:ADP:40S ribosomal subunit + 2 Pi + PELO + 60S ribosomal subunit:peptidyl-tRNA with nascent peptide
Location: cytosol
Catalyst: ABCE1:ATP:PELO:80S Ribosome:non-stop mRNA:peptidyl-tRNA with elongating peptide, ATP hydrolysis activity (active unit: ABCE1) (EC 3.6.1.3)
Where:
  ABCE1:ADP:40S ribosomal subunit = complex of ABCE1:ADP, 40S ribosomal complex
  ABCE1:ADP = complex of 2 ADP, ABCE1
  60S ribosomal subunit:peptidyl-tRNA with nascent peptide = complex of peptidyl-tRNA with elongated peptide, 60S ribosomal complex
References, PMID: 25132172, 23031510, 22358840, 23667253

Genes (88): A0A286ZN03, A0A286ZYG1, A0A287ATQ7, A0A287AZ41, A0A5G2QBT0, A0A5G2QQZ4, A0A8W4FB12, A0A8W4FF74, A0A8W4FKH5, A0A8W4FLX1, ABCE1, HBS1L, I3L8K3, LOC100525613, PELO, RPL10, RPL10A, RPL10L, RPL12, RPL13, RPL13A, RPL14, RPL15, RPL18, RPL18A, RPL19, RPL21, RPL22, RPL22L1, RPL23, RPL23A, RPL24, RPL26, RPL26L1, RPL27, RPL27A, RPL28, RPL29, RPL3, RPL30, RPL31, RPL32, RPL34, RPL35, RPL36, RPL36A, RPL36AL, RPL38, RPL39, RPL3L, RPL4, RPL5, RPL7, RPL8, RPL9, RPLP1, RPLP2, RPS10, RPS11, RPS12, RPS13, RPS14, RPS15A, RPS16, RPS17, RPS18, RPS19, RPS2, RPS20, RPS21, RPS23, RPS24, RPS25, RPS26, RPS27, RPS27A, RPS27L, RPS28, RPS29, RPS3, RPS3A, RPS4X, RPS5, RPS7, RPS8, RPS9, RPSA, UBA52